Adenosylcobalamin biosynthesis in Paenibacillus psychroresistens

Class: Cofactor biosynthesis. Proteins placed by automatic annotation (unreviewed entries).

Sub-pathway: adenosylcobalamin from cob(II)yrinate a,c-diamide
Step 2 of 7: corrinoid adenosyltransferase (EC 2.5.1.17). Genes: EHS13_08865 (A0A6B8RHA5)
  2 cob(II)yrinate a,c diamide + reduced [electron-transfer flavoprotein] + 2 ATP = 2 adenosylcob(III)yrinate a,c-diamide + 2 triphosphate + oxidized [electron-transfer flavoprotein] + 3 H(+) [RHEA:11528]
  2 cob(II)alamin + reduced [electron-transfer flavoprotein] + 2 ATP = 2 adenosylcob(III)alamin + 2 triphosphate + oxidized [electron-transfer flavoprotein] + 3 H(+) [RHEA:28671]
Step 7 of 7: adenosylcobinamide-GDP ribazoletransferase (EC 2.7.8.26). Genes: cobS (EHS13_08855, A0A6B8RHH5)
  alpha-ribazole 5'-phosphate + adenosylcob(III)inamide-GDP = adenosylcob(III)alamin 5'-phosphate + GMP + H(+) [RHEA:23560]
  alpha-ribazole + adenosylcob(III)inamide-GDP = adenosylcob(III)alamin + GMP + H(+) [RHEA:16049]
